A KEGG organism pathway
Organism: Hyla sarda (Sardinian treefrog) (Eukaryotes > Animals > Amphibians > Anura)
Derived from the reference map by orthology, which does not show that the pathway is active here.
Only part of this genome's gene assignments is listed here.

Reaction sequence 1 (genes listed for only part of it):
1) L-Lysine => N6-(L-1,3-Dicarboxypropyl)-L-lysine. N6-(L-1,3-Dicarboxypropyl)-L-lysine + NADP+ + H2O <=> L-Lysine + 2-Oxoglutarate + NADPH + H+ (R00716, EC 1.5.1.8). Catalysed by alpha-aminoadipic semialdehyde synthase: AASS (130369079).
2) N6-(L-1,3-Dicarboxypropyl)-L-lysine <=> L-2-Aminoadipate 6-semialdehyde. N6-(L-1,3-Dicarboxypropyl)-L-lysine + NAD+ + H2O <=> L-Glutamate + L-2-Aminoadipate 6-semialdehyde + NADH + H+ (R02313, EC 1.5.1.9). Catalysed by alpha-aminoadipic semialdehyde synthase: AASS.
3) L-2-Aminoadipate 6-semialdehyde => L-2-Aminoadipate. L-2-Aminoadipate 6-semialdehyde + NAD+ + H2O <=> L-2-Aminoadipate + NADH + H+ (R03102, EC 1.2.1.31). Catalysed by aldehyde dehydrogenase family 7 member A1: ALDH7A1 (130287084). Alternatively: L-2-Aminoadipate 6-semialdehyde + NADP+ + H2O <=> L-2-Aminoadipate + NADPH + H+ (R03103, EC 1.2.1.31). Catalysed by aldehyde dehydrogenase family 7 member A1: ALDH7A1.
4) L-2-Aminoadipate <=> 2-Oxoadipate. Reaction R01939.
5) 2-Oxoadipate + Enzyme N6-(lipoyl)lysine => [Dihydrolipoyllysine-residue succinyltransferase] S-glutaryldihydrolipoyllysine. 2-Oxoadipate + Enzyme N6-(lipoyl)lysine <=> [Dihydrolipoyllysine-residue succinyltransferase] S-glutaryldihydrolipoyllysine + CO2 (R01940, EC 1.2.4.-). Catalysed by 2-oxoadipate dehydrogenase E1 component: DHTKD1 (130368903). Alternatively: 2-Oxoadipate + Thiamin diphosphate <=> 4-Carboxy-1-hydroxybutyryl-ThPP + CO2 (R13166, EC 1.2.4.-). Catalysed by 2-oxoadipate dehydrogenase E1 component: DHTKD1. Then: 4-Carboxy-1-hydroxybutyryl-ThPP + Enzyme N6-(lipoyl)lysine <=> [Dihydrolipoyllysine-residue succinyltransferase] S-glutaryldihydrolipoyllysine + Thiamin diphosphate (R13167, EC 1.2.4.-). Catalysed by 2-oxoadipate dehydrogenase E1 component: DHTKD1.
6) [Dihydrolipoyllysine-residue succinyltransferase] S-glutaryldihydrolipoyllysine => Glutaryl-CoA. Glutaryl-CoA + Enzyme N6-(dihydrolipoyl)lysine <=> CoA + [Dihydrolipoyllysine-residue succinyltransferase] S-glutaryldihydrolipoyllysine (R02571, EC 2.3.1.61). Catalysed by 2-oxoglutarate dehydrogenase E2 component (dihydrolipoamide succinyltransferase): DLST (130299453).
* Alternative to steps 5-6: 2-Oxoadipate => Glutaryl-CoA. 2-Oxoadipate + CoA + NAD+ <=> Glutaryl-CoA + CO2 + NADH + H+ (R01933, EC 1.2.1.-). Catalysed by dihydrolipoyl dehydrogenase: DLD (130369009); 2-oxoglutarate dehydrogenase E2 component (dihydrolipoamide succinyltransferase): DLST; 2-oxoadipate dehydrogenase E1 component: DHTKD1.
7) New starting compound: Enzyme N6-(dihydrolipoyl)lysine => Enzyme N6-(lipoyl)lysine. Enzyme N6-(dihydrolipoyl)lysine + NAD+ <=> Enzyme N6-(lipoyl)lysine + NADH + H+ (R07618, EC 1.8.1.4). Catalysed by dihydrolipoyl dehydrogenase: DLD.
8) From the product of step 6: Glutaryl-CoA => Crotonoyl-CoA. Glutaryl-CoA + Electron-transferring flavoprotein <=> Crotonoyl-CoA + Reduced electron-transferring flavoprotein + CO2 (R02488, EC 1.3.8.6). Catalysed by glutaryl-CoA dehydrogenase: GCDH (130367750).
9) Crotonoyl-CoA => (S)-3-Hydroxybutanoyl-CoA. (S)-3-Hydroxybutanoyl-CoA <=> Crotonoyl-CoA + H2O (R03026, EC 4.2.1.17). Catalysed by enoyl-CoA hydratase: ECHS1 (130282702); enoyl-CoA hydratase / 3-hydroxyacyl-CoA dehydrogenase / 3,2-trans-enoyl-CoA isomerase: EHHADH (130284505); enoyl-CoA hydratase / long-chain 3-hydroxyacyl-CoA dehydrogenase: HADHA (130361104).
10) (S)-3-Hydroxybutanoyl-CoA <=> Acetoacetyl-CoA. (S)-3-Hydroxybutanoyl-CoA + NAD+ <=> Acetoacetyl-CoA + NADH + H+ (R01975, EC 1.1.1.35). Catalysed by 3-hydroxyacyl-CoA dehydrogenase: HADH (130361414); enoyl-CoA hydratase / 3-hydroxyacyl-CoA dehydrogenase / 3,2-trans-enoyl-CoA isomerase: EHHADH.

Further reactions:
* Acetoacetyl-CoA => Acetyl-CoA. 2 Acetyl-CoA <=> CoA + Acetoacetyl-CoA (R00238, EC 2.3.1.9). Catalysed by acetyl-CoA C-acetyltransferase: ACAT1 (130358417), ACAT2 (130362555).
* Protein lysine => Procollagen 5-hydroxy-L-lysine. Protein lysine + 2-Oxoglutarate + Oxygen <=> Procollagen 5-hydroxy-L-lysine + Succinate + CO2 (R03376, EC 1.14.11.4). Catalysed by procollagen-lysine,2-oxoglutarate 5-dioxygenase 2: PLOD2 (130361605); lysyl hydroxylase/galactosyltransferase/glucosyltransferase: 130311711.
* Procollagen 5-hydroxy-L-lysine => 5-(D-Galactosyloxy)-L-lysine-procollagen. UDP-alpha-D-galactose + Procollagen 5-hydroxy-L-lysine <=> UDP + 5-(D-Galactosyloxy)-L-lysine-procollagen (R03380, EC 2.4.1.50). Catalysed by collagen beta-1,O-galactosyltransferase: COLGALT2 (130275555), COLGALT1 (130367842); lysyl hydroxylase/galactosyltransferase/glucosyltransferase: 130311711.
* Protein lysine => Protein N6-methyl-L-lysine. Protein lysine + S-Adenosyl-L-methionine <=> Protein N6-methyl-L-lysine + S-Adenosyl-L-homocysteine (R03875, EC 2.1.1.354, 2.1.1.356, 2.1.1.357, 2.1.1.360, 2.1.1.361, 2.1.1.364, 2.1.1.367). Catalysed by [histone H3]-lysine4 N-trimethyltransferase MLL5: KMT2E (130368977); [histone H3]-lysine4/36 N-trimethyltransferase SMYD: 130339633, SMYD2 (130363028); [histone H3]-lysine79 N-trimethyltransferase: DOT1L (130369238); [histone H3]-lysine27 N-trimethyltransferase EZH2: EZH2 (130273553); [histone H3]-lysine4 N-methyltransferase: SETD7 (130360526); [histone H4]-lysine20 N-methyltransferase PRDM6: PRDM6 (130310155); [histone H3]-lysine9 N-methyltransferase: PRDM16 (130294505).
* Protein N6-methyl-L-lysine => Protein N6,N6-dimethyl-L-lysine. S-Adenosyl-L-methionine + Protein N6-methyl-L-lysine <=> S-Adenosyl-L-homocysteine + Protein N6,N6-dimethyl-L-lysine (R04866, EC 2.1.1.354, 2.1.1.356, 2.1.1.357, 2.1.1.360). Catalysed by [histone H3]-lysine4 N-trimethyltransferase MLL5: KMT2E; [histone H3]-lysine4/36 N-trimethyltransferase SMYD: 130339633, SMYD2; [histone H3]-lysine79 N-trimethyltransferase: DOT1L; [histone H3]-lysine27 N-trimethyltransferase EZH2: EZH2.
* Protein N6,N6-dimethyl-L-lysine => Protein N6,N6,N6-trimethyl-L-lysine. S-Adenosyl-L-methionine + Protein N6,N6-dimethyl-L-lysine <=> S-Adenosyl-L-homocysteine + Protein N6,N6,N6-trimethyl-L-lysine (R04867, EC 2.1.1.354, 2.1.1.356, 2.1.1.360). Catalysed by [histone H3]-lysine4 N-trimethyltransferase MLL5: KMT2E; [histone H3]-lysine4/36 N-trimethyltransferase SMYD: 130339633, SMYD2; [histone H3]-lysine79 N-trimethyltransferase: DOT1L; [histone H3]-lysine27 N-trimethyltransferase EZH2: EZH2.
* N6,N6,N6-Trimethyl-L-lysine => (3S)-3-Hydroxy-N6,N6,N6-trimethyl-L-lysine. N6,N6,N6-Trimethyl-L-lysine + 2-Oxoglutarate + Oxygen <=> (3S)-3-Hydroxy-N6,N6,N6-trimethyl-L-lysine + Succinate + CO2 (R03451, EC 1.14.11.8). Catalysed by trimethyllysine dioxygenase: TMLHE (130290991).
* 4-Trimethylammoniobutanal => 4-Trimethylammoniobutanoate. 4-Trimethylammoniobutanal + NAD+ + H2O <=> 4-Trimethylammoniobutanoate + NADH + H+ (R03283, EC 1.2.1.3, 1.2.1.47). Catalysed by aldehyde dehydrogenase (NAD+): ALDH2 (130285022), ALDH16A1 (130294498); aldehyde dehydrogenase family 9 member A1: ALDH9A1 (130275525); aldehyde dehydrogenase family 7 member A1: ALDH7A1.

Name of this pathway: Lysine degradation - Hyla sarda (Sardinian treefrog)
KEGG pathway hsq00310
Class: Metabolism > Amino acid metabolism
